TCA cycle in Haloglycomyces albus DSM 45210
Subsystem of EMBL GEMs Haloglycomyces albus DSM 45210, a genome-scale metabolic model of Haloglycomyces albus DSM 45210. It holds 4 reactions and 2 genes.
The model file names no subsystems; reactions are grouped by the subsystem or pathway that their identifiers have in BiGG, VMH, KEGG or MetaCyc, so a group may be only a fragment of its pathway.

1. 2-oxoglutarate synthase (rev) (OOR3r), EC 1.2.7.3
   2-Oxoglutarate + Coenzyme A + H+ + Oxidized ferredoxin => CO2 + Succinyl-CoA + Reduced ferredoxin  (cytosol)

2. Pyruvate carboxylase (PC), EC 6.4.1.1
   ATP + Bicarbonate + Pyruvate => ADP + H+ + Oxaloacetate + Phosphate  (cytosol)
   Genes: WP_025273968.1

3. Pyruvate dehydrogenase (dihydrolipoamide dehydrogenase) reversible (PDHcr), EC 1.8.1.4
   Nicotinamide adenine dinucleotide + Dihydrolipoamide => H+ + Nicotinamide adenine dinucleotide - reduced + Lipoamide  (cytosol)
   Genes: WP_025274974.1

4. Oxoglutarate dehydrogenase (lipoamide) (AKGDa), EC 1.2.4.2
   2-Oxoglutarate + H+ + Lipoamide <=> CO2 + S Succinyldihydrolipoamide  (cytosol)

Genes: WP_025273968.1, WP_025274974.1